Organism: Tuber borchii. Proteins placed by automatic annotation (unreviewed entries).

Sub-pathway: malonyl-CoA from acetyl-CoA
Step 1 of 1: biotin carboxylase (EC 6.3.4.14); acetyl-CoA carboxylase (EC 6.4.1.2). Genes: B9Z19DRAFT_961512 (A0A2T7A8R0)
  N(6)-biotinyl-L-lysyl-[protein] + hydrogencarbonate + ATP = N(6)-carboxybiotinyl-L-lysyl-[protein] + ADP + phosphate + H(+) [RHEA:13501]
  hydrogencarbonate + acetyl-CoA + ATP = malonyl-CoA + ADP + phosphate + H(+) [RHEA:11308]

Pathway: malonyl-CoA biosynthesis (lipid metabolism) in Tuber borchii.
